Pyrimidine catabolism in Halodesulfovibrio aestuarii DSM 10141
Subsystem of EMBL GEMs Halodesulfovibrio aestuarii DSM 10141, a genome-scale metabolic model of Halodesulfovibrio aestuarii DSM 10141. It holds 3 reactions and 2 genes.
The model file names no subsystems; reactions are grouped by the subsystem or pathway that their identifiers have in BiGG, VMH, KEGG or MetaCyc, so a group may be only a fragment of its pathway.

1. Dihydropyrimidinase (5,6-dihydrouracil) (DHPM1), EC 3.5.2.2
   5,6-dihydrouracil + H2O -> H+ + N-Carbamoyl-beta-alanine  (cytosol)
   Genes: WP_027361074.1 or WP_027361521.1

2. B-ureidopropionase (UPPN), EC 3.5.1.6
   2 H+ + H2O + N-Carbamoyl-beta-alanine -> Beta-Alanine + CO2 + Ammonium  (cytosol)

3. Dihydrouracil dehydrogenase (NADP) (DURAD), EC 1.3.1.2
   5,6-dihydrouracil + NADP+ <-> H+ + NADPH + Uracil  (cytosol)